5-methoxycarbonylmethyl-2-thiouridine-tRNA biosynthesis in Apostichopus japonicus

Class: tRNA modification. Proteins placed by automatic annotation (unreviewed entries).

Member: tRNA carboxymethyluridine synthase (EC 2.3.1.311). Genes: BSL78_22308 (A0A2G8JYL1)
  uridine(34) in tRNA + acetyl-CoA + S-adenosyl-L-methionine + H2O = 5-(carboxymethyl)uridine(34) in tRNA + 5'-deoxyadenosine + L-methionine + CoA + 2 H(+) [RHEA:61020]
Other members. Genes: L7US92, BSL78_28158 (A0A2G8JH29), BSL78_25508 (A0A2G8JPG0), BSL78_23966 (A0A2G8JTY6), BSL78_23767 (A0A2G8JUL9), BSL78_23148 (A0A2G8JW57), BSL78_21907 (A0A2G8JZS7), BSL78_19603 (A0A2G8K6A5), BSL78_11009 (A0A2G8KVS1), BSL78_10300 (A0A2G8KXR1), BSL78_10160 (A0A2G8KY72), BSL78_05405 (A0A2G8LBN4)
